Pathway: Exopolysaccharide biosynthesis - Rhizobium sp. Kim5
KEGG pathway rhk00543
Organism: Rhizobium sp. Kim5 (Prokaryotes > Bacteria > Alphaproteobacteria > Rhizobium)
Genes are placed on KEGG's reference pathway by orthology. The organism may not use every step.
Class: Metabolism > Glycan biosynthesis and metabolism

Genes
wcaL (Kim5_CH03488): colanic acid biosynthesis glycosyltransferase WcaL [K16703; EC 2.4.-.-]
cysE-2 (Kim5_CH03985): serine O-acetyltransferase 2 [K00640; EC 2.3.1.30]
cysE-1 (Kim5_CH02041): serine O-acetyltransferase 1 [K00640; EC 2.3.1.30]
gumH (Kim5_CH04415): GDP-mannose:cellobiosyl-diphosphopolyprenol alpha-mannosyltransferase [K13657; EC 2.4.1.252]
exoY (Kim5_CH03660): exopolysaccharide production protein ExoY [K16566]
Kim5_CH03670: exopolysaccharide production protein [K16566]
Kim5_CH02508: acyltransferase 3 family protein [K16568]
exoZ (Kim5_CH00244): exopolysaccharide production protein ExoZ [K16568]
Kim5_CH03489: glycosyltransferase family 2 protein [K16555; EC 2.4.-.-]
pss-1 (Kim5_CH03603): exopolysaccharide production protein Pss 1 [K25902]
Kim5_CH03496: oligosaccharide biosynthesis Alg14-like protein [K25903]
Kim5_CH03497: glycosyltransferase family 28 protein [K25904]
Kim5_CH03493: glycosyltransferase family 2 protein [K25905]
Kim5_CH03485: glycosyltransferase family 1 protein [K25906; EC 2.4.1.-]
Kim5_CH03492: glycosyltransferase family 2 protein [K25907]
Kim5_CH03491: glycosyltransferase family 2 protein [K25908]
Kim5_CH03487: glycosyltransferase family 2 protein [K25910]
Kim5_CH03486: O-acetyltransferase LpxA-like protein [K25912]
